Chromatin organisation > histone chaperone activities > CAF1 histone chaperone complex
Citrus clementina, MapMan bin assignment (PLAZA 5.0)

Identifier: 12.2.1
Parent bin: Chromatin organisation > histone chaperone activities
Child terms with annotated genes: Chromatin organisation > histone chaperone activities > CAF1 histone chaperone complex > component CAF1a/FAS1 (1); Chromatin organisation > histone chaperone activities > CAF1 histone chaperone complex > component CAF1b/FAS2 (1); Chromatin organisation > histone chaperone activities > CAF1 histone chaperone complex > component CAF1c/MSI (4)

Chromatin organisation > histone chaperone activities > CAF1 histone chaperone complex > component CAF1a/FAS1 (1):
- LOC18041951 (chromatin assembly factor 1 subunit FAS1)

Chromatin organisation > histone chaperone activities > CAF1 histone chaperone complex > component CAF1b/FAS2 (1):
- LOC18042092 (chromatin assembly factor 1 subunit FAS2)

Chromatin organisation > histone chaperone activities > CAF1 histone chaperone complex > component CAF1c/MSI (4):
LOC18036552 LOC18054427 LOC18049071 LOC18033859
